Organism: Arabidopsis thaliana
Source: MapMan bin assignment (PLAZA 5.0)

Thymidine kinase (2):
- TK1b (Thymidine kinase)
- TK1a (Thymidine kinase)

Multisubstrate deoxyribonucleoside kinase (1):
dNK

Thymidylate kinase (1):
- ZEU1 (P-loop containing nucleoside triphosphate hydrolases superfamily protein)

Nucleoside diphosphate kinase (5):
AT4G23895, AT4G23900, NDPK1, NDPK2, NDPK3

MapMan bin: Nucleotide metabolism > deoxynucleotides > salvage pathway
Identifier: 6.3.2
Parent bin: Nucleotide metabolism > deoxynucleotides
Child terms with annotated genes: Nucleotide metabolism > deoxynucleotides > salvage pathway > thymidine kinase (TK1) (2); Nucleotide metabolism > deoxynucleotides > salvage pathway > multisubstrate deoxyribonucleoside kinase (TK2) (1); Nucleotide metabolism > deoxynucleotides > salvage pathway > thymidylate kinase (1); Nucleotide metabolism > deoxynucleotides > salvage pathway > nucleoside diphosphate kinase (5)
